CDP-diacylglycerol biosynthesis in Loktanella salsilacus

Class: Phospholipid metabolism. Proteins placed by automatic annotation (unreviewed entries).

Sub-pathway: CDP-diacylglycerol from sn-glycerol 3-phosphate
Step 1 of 3: glycerol-3-phosphate 1-O-acyltransferase (EC 2.3.1.15). Genes: SAMN04488004_11154 (A0A1I4G482)
  sn-glycerol 3-phosphate + an acyl-CoA = a 1-acyl-sn-glycero-3-phosphate + CoA [RHEA:15325]
Step 3 of 3: phosphatidate cytidylyltransferase (EC 2.7.7.41). Genes: SAMN04488004_10296 (A0A1I4CFQ7)
  a 1,2-diacyl-sn-glycero-3-phosphate + CTP + H(+) = a CDP-1,2-diacyl-sn-glycerol + diphosphate [RHEA:16229]
